# Protein biosynthesis > ribosome biogenesis > small ribosomal subunit (SSU) > SSU processome > pre-40S ribosomal subunit nuclear assembly > assembly factor (FAP7)

Organism: Saccharum spontaneum
Source: MapMan bin assignment (PLAZA 5.0)

Genes assigned to this bin (4):
- Sspon.02G0020160-2B
- Sspon.02G0020160-1A
- Sspon.02G0020160-3C
- Sspon.02G0020160-4D

Identifier: 17.1.3.2.1.15
Parent bin: Protein biosynthesis > ribosome biogenesis > small ribosomal subunit (SSU) > SSU processome > pre-40S ribosomal subunit nuclear assembly
